L-arginine degradation via ADI pathway in Photobacterium aquae

Class: Amino-acid degradation. Proteins placed by automatic annotation (unreviewed entries).

Sub-pathway: carbamoyl phosphate from L-arginine
Step 1 of 2: arginine deiminase (EC 3.5.3.6). Genes: arcA (ABT56_21760, A0A0J1GS42)
  L-arginine + H2O = L-citrulline + NH4(+) [RHEA:19597]
